L-arginine degradation via ADI pathway in Stutzerimonas kirkiae

Class: Amino-acid degradation. Proteins placed by automatic annotation (unreviewed entries).

Sub-pathway: carbamoyl phosphate from L-arginine
Step 1 of 2: arginine deiminase (EC 3.5.3.6). Genes: arcA (DNJ96_09670, A0A4Q9RA27)
  L-arginine + H2O = L-citrulline + NH4(+) [RHEA:19597]
